A KEGG organism pathway
Organism: Methylophaga pinxianii (Prokaryotes > Bacteria > other Gammaproteobacteria > Methylophaga)
The steps and any description are KEGG's general ones. This genome's genes are matched to them by orthology.

## Reactions
L-Tyrosine <=> 3-(4-Hydroxyphenyl)pyruvate. L-Tyrosine + 2-Oxoglutarate <=> 3-(4-Hydroxyphenyl)pyruvate + L-Glutamate (R00734, EC 2.6.1.1, 2.6.1.9). Catalysed by aspartate aminotransferase: LGT42_011160; histidinol-phosphate aminotransferase: hisC (LGT42_003515), hisC (LGT42_011835).
Prephenate => 3-(4-Hydroxyphenyl)pyruvate. Prephenate + NAD+ <=> 3-(4-Hydroxyphenyl)pyruvate + CO2 + NADH + H+ (R01728, EC 1.3.1.12). Catalysed by prephenate dehydrogenase: LGT42_011830.

This pathway is Novobiocin biosynthesis - Methylophaga pinxianii.
KEGG pathway mpin00401
Class: Metabolism > Biosynthesis of other secondary metabolites
